Thiamine metabolism - Pseudomonas bijieensis
KEGG pathway pbz00730
Organism: Pseudomonas bijieensis (Prokaryotes > Bacteria > other Gammaproteobacteria > Pseudomonas)
The steps and any description are KEGG's general ones. This genome's genes are matched to them by orthology.
Class: Metabolism > Metabolism of cofactors and vitamins

Thiamine biosynthesis, prokaryotes, AIR (+ DXP/glycine) => TMP/TPP (module M00895, partly present)
1) Sulfur-carrier protein => Adenylyl-[sulfur-carrier protein]. Reaction R07459. No gene is listed for this step.
2) Adenylyl-[sulfur-carrier protein] => Thiocarboxy-[sulfur-carrier protein]. [Enzyme]-S-sulfanylcysteine + Adenylyl-[sulfur-carrier protein] + Reduced acceptor <=> AMP + Thiocarboxy-[sulfur-carrier protein] + [Enzyme]-cysteine + Acceptor (R07461, EC 2.8.1.4). Catalysed by tRNA uracil 4-sulfurtransferase: thiI (GN234_16305).
3) New starting compound: Glycine => Iminoglycine. Glycine + Oxygen <=> Iminoglycine + Hydrogen peroxide (R07463, EC 1.4.3.19). Catalysed by glycine oxidase: thiO (GN234_22670).
4) 1-Deoxy-D-xylulose 5-phosphate + Iminoglycine + Thiocarboxy-[sulfur-carrier protein] => 2-[(2R,5Z)-2-Carboxy-4-methylthiazol-5(2H)-ylidene]ethyl phosphate. 1-Deoxy-D-xylulose 5-phosphate + Iminoglycine + Thiocarboxy-[sulfur-carrier protein] <=> 2-[(2R,5Z)-2-Carboxy-4-methylthiazol-5(2H)-ylidene]ethyl phosphate + Sulfur-carrier protein + 2 H2O (R10247, EC 2.8.1.10). Catalysed by thiazole synthase: GN234_20110.
5) 2-[(2R,5Z)-2-Carboxy-4-methylthiazol-5(2H)-ylidene]ethyl phosphate => 2-(2-Carboxy-4-methylthiazol-5-yl)ethyl phosphate. Reaction R09977. No gene is listed for this step.
6) New starting compound: Aminoimidazole ribotide => 4-Amino-2-methyl-5-(phosphooxymethyl)pyrimidine. Aminoimidazole ribotide + S-Adenosyl-L-methionine <=> 4-Amino-2-methyl-5-(phosphooxymethyl)pyrimidine + 5'-Deoxyadenosine + L-Methionine + Formate + CO (R03472, EC 4.1.99.17). Catalysed by phosphomethylpyrimidine synthase: thiC (GN234_15490).
7) 4-Amino-2-methyl-5-(phosphooxymethyl)pyrimidine => 4-Amino-5-hydroxymethyl-2-methylpyrimidine diphosphate. ATP + 4-Amino-2-methyl-5-(phosphooxymethyl)pyrimidine <=> ADP + 4-Amino-5-hydroxymethyl-2-methylpyrimidine diphosphate (R04509, EC 2.7.4.7). Catalysed by hydroxymethylpyrimidine/phosphomethylpyrimidine kinase: GN234_22195.
8) 4-Amino-5-hydroxymethyl-2-methylpyrimidine diphosphate + 2-(2-Carboxy-4-methylthiazol-5-yl)ethyl phosphate => Thiamin monophosphate. 4-Amino-5-hydroxymethyl-2-methylpyrimidine diphosphate + 2-(2-Carboxy-4-methylthiazol-5-yl)ethyl phosphate <=> Thiamin monophosphate + Diphosphate + CO2 (R10712, EC 2.5.1.3). Catalysed by thiamine-phosphate pyrophosphorylase: GN234_22190.
9) Thiamin monophosphate => Thiamin diphosphate. ATP + Thiamin monophosphate <=> ADP + Thiamin diphosphate (R00617, EC 2.7.4.16). Catalysed by thiamine-monophosphate kinase: thiL (GN234_21705).

Thiamine salvage pathway, HMP/HET => TMP (module M00899, partly present)
1) 5-(2-Hydroxyethyl)-4-methylthiazole => 4-Methyl-5-(2-phosphooxyethyl)thiazole. Reaction R04448. No gene is listed for this step.
2) New starting compound: 4-Amino-5-hydroxymethyl-2-methylpyrimidine => 4-Amino-2-methyl-5-(phosphooxymethyl)pyrimidine. ATP + 4-Amino-5-hydroxymethyl-2-methylpyrimidine <=> ADP + 4-Amino-2-methyl-5-(phosphooxymethyl)pyrimidine (R03471, EC 2.7.1.49). Catalysed by hydroxymethylpyrimidine/phosphomethylpyrimidine kinase: GN234_22195.
3) 4-Amino-2-methyl-5-(phosphooxymethyl)pyrimidine => 4-Amino-5-hydroxymethyl-2-methylpyrimidine diphosphate. Reaction R04509 (GN234_22195), as in step 7 of module M00895.
4) 4-Amino-5-hydroxymethyl-2-methylpyrimidine diphosphate + 4-Methyl-5-(2-phosphooxyethyl)thiazole => Thiamin monophosphate. 4-Amino-5-hydroxymethyl-2-methylpyrimidine diphosphate + 4-Methyl-5-(2-phosphooxyethyl)thiazole <=> Diphosphate + Thiamin monophosphate (R03223, EC 2.5.1.3). Catalysed by thiamine-phosphate pyrophosphorylase: GN234_22190.

Further reactions
  Thiamin monophosphate => Thiamine. Thiamin monophosphate + H2O <=> Thiamine + Orthophosphate (R02135, EC 3.1.3.100). Catalysed by ribosome biogenesis GTPase / thiamine phosphate phosphatase: rsgA (GN234_15380).
  Thiamin diphosphate => Thiamin monophosphate. Thiamin diphosphate + H2O <=> Thiamin monophosphate + Orthophosphate (R00615, EC 3.6.1.-). Catalysed by ribosome biogenesis GTPase / thiamine phosphate phosphatase: rsgA.
  Thiamin diphosphate => Thiamin triphosphate. Thiamin diphosphate + ADP <=> Thiamin triphosphate + AMP (R11319, EC 2.7.4.3). Catalysed by adenylate kinase: adk (GN234_12765).
  D-Glyceraldehyde 3-phosphate + Pyruvate => 1-Deoxy-D-xylulose 5-phosphate. Pyruvate + D-Glyceraldehyde 3-phosphate <=> 1-Deoxy-D-xylulose 5-phosphate + CO2 (R05636, EC 2.2.1.7). Catalysed by 1-deoxy-D-xylulose-5-phosphate synthase: dxs (GN234_21740).
  [Enzyme]-cysteine + L-Cysteine => [Enzyme]-S-sulfanylcysteine. [Enzyme]-cysteine + L-Cysteine <=> [Enzyme]-S-sulfanylcysteine + L-Alanine (R07460, EC 2.8.1.7). Catalysed by cysteine desulfurase: GN234_13205, GN234_27470.
